One subsystem of Path2Models BMID000000140792, a genome-scale metabolic model of Drosophila sechellia: 2 reactions and 2 genes.
The model assigns no subsystems; reactions are grouped by the KEGG pathway of their KEGG reaction, so a group may be only a fragment of its pathway. Arrows are two-way because the pipeline did not curate directions.

reaction | equation | compartment | EC | gene rule | PMID
1,2-Benzenediol:oxygen oxidoreductase | dioxygen + 2 L-tyrosine zwitterion <=> 2 L-dopa zwitterion | intracellular | 1.10.3.1, 1.14.18.1 | Dsec_GM13828 | -
3,4-Dihydroxy-L-phenylalanine carboxy-lyase | H(+) + L-dopa zwitterion <=> CO(2) + dopamine | intracellular | 4.1.1.25, 4.1.1.28 | Ddc | -

Genes: Ddc, Dsec_GM13828

Subsystem: Betalain biosynthesis